EMBL GEMs Bacillus clarkii DSM 8720: Purine metabolism
Organism: Bacillus clarkii DSM 8720
3 reactions and 3 genes.
The model file names no subsystems; reactions are grouped by the subsystem or pathway that their identifiers have in BiGG, VMH, KEGG or MetaCyc, so a group may be only a fragment of its pathway.

- ATP + Deoxyadenosine → ADP + DAMP + H+ in the cytosol. Deoxyadenosine kinase (EC 2.7.1.76), encoded by WP_078596851.1.
- ATP + Deoxyguanosine → ADP + DGMP + H+ in the cytosol. Deoxyguanosine kinase (EC 2.7.1.113, 2.7.1.145, 2.7.1.74), encoded by WP_078596850.1.
- ATP + IDP → ADP + ITP in the cytosol. Nucleoside diphosphate kinase  ATPIDP (EC 2.7.4.6), encoded by WP_078596920.1.